L-histidine biosynthesis in Zophobihabitans entericus

Class: Amino-acid biosynthesis. Proteins placed by automatic annotation (unreviewed entries).

Sub-pathway: L-histidine from 5-phospho-alpha-D-ribose 1-diphosphate
Step 1 of 9: ATP phosphoribosyltransferase (EC 2.4.2.17). Genes: hisG (IPMB12_09860, A0A6G9IDS0)
  1-(5-phospho-beta-D-ribosyl)-ATP + diphosphate = 5-phospho-alpha-D-ribose 1-diphosphate + ATP [RHEA:18473]
Step 3 of 9: phosphoribosyl-AMP cyclohydrolase (EC 3.5.4.19); phosphoribosyl-ATP diphosphatase (EC 3.6.1.31). Genes: hisI (IPMB12_09825, A0A6G9IDQ9)
  1-(5-phospho-beta-D-ribosyl)-5'-AMP + H2O = 1-(5-phospho-beta-D-ribosyl)-5-[(5-phospho-beta-D-ribosylamino)methylideneamino]imidazole-4-carboxamide [RHEA:20049]
  1-(5-phospho-beta-D-ribosyl)-ATP + H2O = 1-(5-phospho-beta-D-ribosyl)-5'-AMP + diphosphate + H(+) [RHEA:22828]
Step 4 of 9: 1-(5-phosphoribosyl)-5-[(5-phosphoribosylamino)methylideneamino]imidazole-4-carboxamide isomerase (EC 5.3.1.16). Genes: hisA (IPMB12_09835, A0A6G9IE37)
  1-(5-phospho-beta-D-ribosyl)-5-[(5-phospho-beta-D-ribosylamino)methylideneamino]imidazole-4-carboxamide = 5-[(5-phospho-1-deoxy-D-ribulos-1-ylimino)methylamino]-1-(5-phospho-beta-D-ribosyl)imidazole-4-carboxamide [RHEA:15469]
Step 5 of 9: imidazole glycerol-phosphate synthase (EC 4.3.2.10). Genes: hisF (IPMB12_09830, A0A6G9ICK3)
  5-[(5-phospho-1-deoxy-D-ribulos-1-ylimino)methylamino]-1-(5-phospho-beta-D-ribosyl)imidazole-4-carboxamide + L-glutamine = D-erythro-1-(imidazol-4-yl)glycerol 3-phosphate + 5-amino-1-(5-phospho-beta-D-ribosyl)imidazole-4-carboxamide + L-glutamate + H(+) [RHEA:24793]
Step 5 of 9: imidazole glycerol-phosphate synthase (EC 4.3.2.10); glutaminase (EC 3.5.1.2). Genes: hisH (IPMB12_09840, A0A6G9ICJ5)
  5-[(5-phospho-1-deoxy-D-ribulos-1-ylimino)methylamino]-1-(5-phospho-beta-D-ribosyl)imidazole-4-carboxamide + L-glutamine = D-erythro-1-(imidazol-4-yl)glycerol 3-phosphate + 5-amino-1-(5-phospho-beta-D-ribosyl)imidazole-4-carboxamide + L-glutamate + H(+) [RHEA:24793]
  L-glutamine + H2O = L-glutamate + NH4(+) [RHEA:15889]
Step 6 of 9: imidazoleglycerol-phosphate dehydratase (EC 4.2.1.19); histidinol-phosphatase (EC 3.1.3.15). Genes: hisB (IPMB12_09845, A0A6G9ICJ7)
  D-erythro-1-(imidazol-4-yl)glycerol 3-phosphate = 3-(imidazol-4-yl)-2-oxopropyl phosphate + H2O [RHEA:11040]
  L-histidinol phosphate + H2O = L-histidinol + phosphate [RHEA:14465]
Step 7 of 9: histidinol-phosphate transaminase (EC 2.6.1.9). Genes: hisC (IPMB12_08185, A0A6G9IBP9), hisC (IPMB12_09850, A0A6G9IDP4)
  L-histidinol phosphate + 2-oxoglutarate = 3-(imidazol-4-yl)-2-oxopropyl phosphate + L-glutamate [RHEA:23744]
Step 8 of 9: histidinol-phosphatase (EC 3.1.3.15). Genes: hisN (IPMB12_01120, A0A6G9IF73)
  L-histidinol phosphate + H2O = L-histidinol + phosphate [RHEA:14465]
Step 9 of 9: histidinol dehydrogenase (EC 1.1.1.23). Genes: hisD (IPMB12_09855, A0A6G9ICJ8)
  L-histidinol + 2 NAD(+) + H2O = L-histidine + 2 NADH + 3 H(+) [RHEA:20641]
